AGORA2 Enterococcus gallinarum ERR2221218: ROS detoxification
Organism: Enterococcus gallinarum ERR2221218
3 reactions and 4 genes.

1. Superoxide Dismutase, EC 1.15.1.1
   2 H+ + 2 superoxide → Hydrogen peroxide + O2  (cytosol)
   Genes: ERR2221218.contigs.RAST.CDS.870
   KEGG R00275; MetaNetX MNXR104498

2. hydrogen peroxide reductase (thioredoxin), EC 1.11.1.7
   Hydrogen peroxide + Reduced thioredoxin → 2 H2O + Oxidized thioredoxin  (cytosol)
   Genes: ERR2221218.contigs.RAST.CDS.336 or ERR2221218.contigs.RAST.CDS.193
   MetaNetX MNXR84323

3. Hydrogen-Peroxide:Hydrogen-Peroxide Oxidoreductase Ec:1.11.1.6
   2 Hydrogen peroxide → 2 H2O + O2  (cytosol)
   Genes: ERR2221218.contigs.RAST.CDS.3373
   MetaNetX MNXR1045